Organism: Triticum dicoccoides
Source: MapMan bin assignment (PLAZA 5.0)

Genes assigned to this bin (2):
- LOC119307920 (AP-5 complex subunit mu-like)
- LOC119300286 (AP-5 complex subunit mu-like)

MapMan bin: Vesicle trafficking > post-Golgi trafficking > clathrin coated vesicle (CCV) machinery > AP-5 cargo adaptor complex > medium subunit mu (AP5M)
Identifier: 22.3.1.6.3
Parent bin: Vesicle trafficking > post-Golgi trafficking > clathrin coated vesicle (CCV) machinery > AP-5 cargo adaptor complex
